# Nitrogen metabolism - Eremothecium cymbalariae
KEGG pathway erc00910
Organism: Eremothecium cymbalariae (Eukaryotes > Fungi > Ascomycetes > Saccharomycetes)
Genes are placed on KEGG's reference pathway by orthology. The organism may not use every step.
Only part of this genome's gene assignments is listed here.
Class: Metabolism > Energy metabolism

Reactions
- Ammonia => L-Glutamine. ATP + L-Glutamate + Ammonia <=> ADP + Orthophosphate + L-Glutamine (R00253, EC 6.3.1.2). Catalysed by glutamine synthetase: Ecym_4661.
- L-Glutamate <=> Ammonia. L-Glutamate + NAD+ + H2O <=> 2-Oxoglutarate + Ammonia + NADH + H+ (R00243, EC 1.4.1.2). Catalysed by glutamate dehydrogenase: Ecym_7287.
- L-Glutamine => L-Glutamate. 2 L-Glutamate + NAD+ <=> L-Glutamine + 2-Oxoglutarate + NADH + H+ (R00093, EC 1.4.1.14). Catalysed by glutamate synthase (NADH): Ecym_4713.
- CO2 => HCO3-. HCO3- + H+ <=> CO2 + H2O (R10092, EC 4.2.1.1). Catalysed by carbonic anhydrase: Ecym_3313.
